Organism: Mycena indigotica. Proteins placed by automatic annotation (unreviewed entries).

Sub-pathway: lanosterol from farnesyl diphosphate
Step 1 of 3: squalene synthase (EC 2.5.1.21). Genes: MIND_01410800 (A0A8H6VPK1)
  2 (2E,6E)-farnesyl diphosphate + NADPH + H(+) = squalene + 2 diphosphate + NADP(+) [RHEA:32295]
  2 (2E,6E)-farnesyl diphosphate + NADH + H(+) = squalene + 2 diphosphate + NAD(+) [RHEA:32299]
Step 2 of 3: squalene monooxygenase (EC 1.14.14.17). Genes: MIND_00444300 (A0A8H6SUQ3)
  squalene + reduced [NADPH--hemoprotein reductase] + O2 = (S)-2,3-epoxysqualene + oxidized [NADPH--hemoprotein reductase] + H2O + H(+) [RHEA:25282]

Pathway: lanosterol biosynthesis (terpene metabolism) in Mycena indigotica.
